Glycogen biosynthesis in Azospirillum lipoferum

Class: Glycan biosynthesis. Proteins placed by automatic annotation (unreviewed entries).

Member: glucose-1-phosphate adenylyltransferase (EC 2.7.7.27). Genes: glgC (FZ942_01765, A0A5A9GVY9)
  alpha-D-glucose 1-phosphate + ATP + H(+) = ADP-alpha-D-glucose + diphosphate [RHEA:12120]
Member: starch synthase (EC 2.4.1.21). Genes: glgA (FZ942_01760, A0A5A9GW98)
  [(1->4)-alpha-D-glucosyl](n) + ADP-alpha-D-glucose = [(1->4)-alpha-D-glucosyl](n+1) + ADP + H(+) [RHEA:18189]
Other members. Genes: glgB (FZ942_31395, A0A5A9G7R9)
